Agrobacterium fabacearum A47a
=============================

Carbohydrate-active enzymes of this genome, by CAZy family (locus or protein name [GenBank protein]).
Taxonomy ID: 1183401
Lineage: cellular organisms; Bacteria; Pseudomonadati; Pseudomonadota; Alphaproteobacteria; Hyphomicrobiales; Rhizobiaceae; Rhizobium/Agrobacterium group; Agrobacterium; Agrobacterium tumefaciens complex
Glycoside Hydrolases (GH) in 53 proteins; GlycosylTransferases (GT) in 56 proteins; Polysaccharide Lyases (PL) in 2 proteins; Carbohydrate Esterases (CE) in 3 proteins; Carbohydrate-Binding Modules (CBM) in 6 proteins

GH1
  G6M09_020805 [WCK21449.1]
GH2
  G6M09_005600 [WCK19705.1]
  G6M09_010585 [WCK18134.1]
GH3
  G6M09_006420 (NagZ) [WCK19857.1]
GH4
  G6M09_021630 [WCK21607.1]
  G6M09_021655 [WCK21612.1]
GH8
  G6M09_015510 [WCK20461.1]
GH10
  G6M09_009450 (UppI) [WCK17922.1]
GH13
  G6M09_009110 [WCK17859.1]
  G6M09_018160 (AmyA) [WCK20959.1]
  G6M09_026345 (fragment) [WCK22644.1]
  G6M09_001115 [WCK18867.1]
GH15
  G6M09_014035 [WCK20178.1]
GH16
  G6M09_018960 [WCK21107.1]
  G6M09_016735 [WCK20694.1]
GH19
  G6M09_002870 [WCK19935.1]
GH20
  G6M09_010690 [WCK18154.1]
GH23
  G6M09_014395 [WCK20245.1]
  G6M09_025510 [WCK22479.1]
  G6M09_008250 [WCK17702.1]
  G6M09_025490 [WCK22475.1]
  G6M09_003240 [WCK19263.1]
  G6M09_008275 [WCK17706.1]
GH25
  G6M09_008290 [WCK17709.1]
  G6M09_012950 [WCK18580.1]
GH26
  G6M09_015535 [WCK20466.1]
GH28
  G6M09_014635 [WCK20292.1]
  G6M09_021170 [WCK21519.1]
GH31
  G6M09_015405 [WCK20440.1]
GH32
  G6M09_002820 [WCK19187.1]
GH33
  G6M09_017865 [WCK20904.1]
GH51
  G6M09_014470 [WCK20260.1]
GH88
  G6M09_019960 [WCK21290.1]
GH102
  G6M09_011905 [WCK18387.1]
GH103
  G6M09_008295 [WCK17710.1]
  G6M09_017565 [WCK20850.1]
  G6M09_012295 [WCK18457.1]
  G6M09_010050 [WCK18037.1]
GH105
  G6M09_021175 [WCK21520.1]
  G6M09_014630 [WCK20291.1]
GH140
  G6M09_013875 [WCK20147.1]
GH144
  G6M09_005365 (fragment) [WCK19959.1]
GH154
  G6M09_019980 [WCK21293.1]
  G6M09_014490 [WCK20264.1]
GHnc
  G6M09_009840 [WCK17998.1]
  G6M09_001005 [WCK18845.1]
  G6M09_026055 [WCK22597.1]
  G6M09_013965 (fragment) [WCK20165.1]
  G6M09_016675 [WCK20683.1]
GT1
  G6M09_010660 [WCK18148.1]
  G6M09_010670 [WCK18150.1]
GT2
  G6M09_015520 (BcsA) [WCK20463.1]
  G6M09_013895 [WCK20151.1]
  G6M09_018975 [WCK21110.1]
  G6M09_018950 [WCK21105.1]
  G6M09_018985 [WCK21112.1]
  G6M09_024415 [WCK21926.1]
  G6M09_009455 (UppH) [WCK17923.1]
  G6M09_008750 [WCK19989.1]
  G6M09_000555 [WCK18763.1]
  G6M09_018945 [WCK21104.1]
  G6M09_009460 (UppJ) [WCK17924.1]
  G6M09_018940 [WCK21103.1]
  G6M09_015545 [WCK20468.1]
GT2+GT2
  G6M09_022170 [WCK21708.1]
  G6M09_022120 [WCK21698.1]
GT4
  G6M09_013850 [WCK20142.1]
  G6M09_009120 [WCK17861.1]
  G6M09_021285 [WCK21540.1]
  G6M09_004255 (UppD) [WCK19455.1]
  G6M09_016715 [WCK20691.1]
  G6M09_015325 [WCK20425.1]
  G6M09_016710 [WCK20690.1]
  G6M09_013845 [WCK20141.1]
  G6M09_013880 [WCK20148.1]
  G6M09_010625 [WCK18142.1]
  G6M09_013840 [WCK21796.1]
  G6M09_008580 [WCK17764.1]
  G6M09_016670 [WCK20682.1]
  G6M09_016705 [WCK20689.1]
  G6M09_001430 [WCK18925.1]
  G6M09_010665 [WCK18149.1]
GT5
  G6M09_019060 (GlgA) [WCK21126.1]
GT9
  G6M09_021305 [WCK21544.1]
GT19
  G6M09_004970 (LpxB) [WCK19585.1]
GT21
  G6M09_006905 [WCK17450.1]
GT25
  G6M09_006870 [WCK17443.1]
  G6M09_007990 [WCK17655.1]
GT26
  G6M09_009470 (UppL) [WCK17926.1]
GT28
  G6M09_008170 (MurG) [WCK17687.1]
GT30
  G6M09_001610 (WaaA) [WCK18960.1]
GT35
  G6M09_019075 [WCK21129.1]
GT51
  G6M09_017130 (PbpC) [WCK20769.1]
  G6M09_002780 [WCK19180.1]
  G6M09_004740 [WCK19545.1]
  G6M09_011305 (MtgA) [WCK18273.1]
  G6M09_012355 [WCK18468.1]
GT84+GH189+GH94
  G6M09_011350 [WCK18282.1]
GT119
  G6M09_008175 (FtsW) [WCK17688.1]
GT121
  G6M09_009435 (UppW) [WCK19997.1]
  G6M09_000570 (UppY) [WCK18766.1]
GTnc
  G6M09_001080 (fragment) [WCK18860.1]
  G6M09_016655 [WCK20679.1]
  G6M09_001745 [WCK18984.1]
  G6M09_018955 [WCK21106.1]
PL15
  G6M09_013800 [WCK20134.1]
PL33
  G6M09_019945 [WCK21287.1]
CE4
  G6M09_009270 (PuuE) [WCK17889.1]
CE9
  G6M09_010745 (NagA) [WCK18165.1]
CE11
  G6M09_008125 (LpxC) [WCK17680.1]
CBM48+GH13
  G6M09_019070 (GlgB) [WCK21128.1]
  G6M09_019050 (GlgX) [WCK21124.1]
CBM50
  G6M09_017525 [WCK20843.1]
  G6M09_003445 [WCK19304.1]
  G6M09_012040 (LysM) [WCK18413.1]
CBM50+CBM50
  G6M09_006375 [WCK19848.1]